Organism: Mus musculus
Source: Rat Genome Database disease ontology annotations
Evidence codes: ISO sequence orthology

Genes annotated directly (1):
- Tet2 (tet methylcytosine dioxygenase 2): ISO from OMIM

Disease: Immunodeficiency 75
Identifier: DOID:9004835
Synonyms: IMD75; Immunodeficiency-75 with lymphoproliferation
Parent terms: is a primary immunodeficiency disease
